5-methoxycarbonylmethyl-2-thiouridine-tRNA biosynthesis in Saprolegnia diclina VS20

Class: tRNA modification. Proteins placed by automatic annotation (unreviewed entries).

Member: tRNA carboxymethyluridine synthase (EC 2.3.1.311). Genes: SDRG_04276 (T0QV81), SDRG_01183 (T0SE84)
  uridine(34) in tRNA + acetyl-CoA + S-adenosyl-L-methionine + H2O = 5-(carboxymethyl)uridine(34) in tRNA + 5'-deoxyadenosine + L-methionine + CoA + 2 H(+) [RHEA:61020]
Other members. Genes: SDRG_12503 (T0Q537), SDRG_07753 (T0QJU2), SDRG_02487 (T0R0X7), SDRG_10920 (T0RGB1), SDRG_09054 (T0RTE3)
